L-proline biosynthesis in Halteria grandinella

Class: Amino-acid biosynthesis. Proteins placed by automatic annotation (unreviewed entries).

Sub-pathway: L-proline from L-glutamate 5-semialdehyde
Step 1 of 1: pyrroline-5-carboxylate reductase (EC 1.5.1.2). Genes: FGO68_gene16269 (A0A8J8SU76)
  L-proline + NADP(+) = (S)-1-pyrroline-5-carboxylate + NADPH + 2 H(+) [RHEA:14109]
